Flavonoid, isoflavonoid, and polyphenol metabolism in Vibrio parahaemolyticus PCV08 7
Subsystem of AGORA2 Vibrio parahaemolyticus PCV08 7, a genome-scale metabolic model of Vibrio parahaemolyticus PCV08 7, version 2.01. It holds 24 reactions and 21 genes.

- S-Adenosyl-L-methionine + zymosterol <-> S-Adenosyl-L-homocysteine + Fecosterol + H+ in the cytosol. S-Adenosyl-L-methionine:zymosterol C-methyltransferase, encoded by WP_023584938.1 or VPPCV08_RS0111665.
- S-Adenosyl-L-methionine + Cycloartenol <-> 24-Methylenecycloartanol + S-Adenosyl-L-homocysteine + H+ in the cytosol. S-Adenosyl-L-methionine: Cycloartenol Methyltransferase, encoded by VPPCV08_RS0111665 or WP_023584938.1.
- Protein N6,N6-dimethyl-L-lysine + S-Adenosyl-L-methionine <-> Protein N6,N6,N6-trimethyl-L-lysine + S-Adenosyl-L-homocysteine in the cytosol. S-Adenosyl-L-methionine:cytochrome-c-L-lysine N6-methyltransferase, encoded by VPPCV08_RS0115925.
- S-Adenosyl-L-methionine + Calmodulin L-lysine <-> S-Adenosyl-L-homocysteine + Calmodulin N6-methyl-L-lysine + H+ in the cytosol. S-Adenosyl-L-methionine:calmodulin-L-lysine N6-methyltransferase, encoded by VPPCV08_RS0115925.
- 16-Methoxy-2,3-dihydro-3-hydroxytabersonine + S-Adenosyl-L-methionine <-> S-Adenosyl-L-homocysteine + Deacetoxyvindoline + H+ in the cytosol. S-adenosyl-L-methionine:16-methoxy-2,3-dihydro-3-hydroxytabersonine N-methyltransferase, encoded by VPPCV08_RS0102750 or WP_005454450.1.
- S-Adenosyl-L-methionine + Apigenin <-> Acacetin + S-Adenosyl-L-homocysteine + H+ in the cytosol. S-Adenosyl-L-methionine:5,7,4-trihydroxyflavone 4-O-methyltransferase, encoded by WP_023585432.1.
- gamma-Coniceine + NADPH <-> Coniine + NADP+ in the cytosol. Gamma-Coniceine reductase, encoded by WP_005467523.1.
- Caffeoyl-CoA + Pelargonidin 3,5-di-beta-D-glucoside <-> CoA + H+ + Pelargonidin 3-glucoside 5-caffeoylglucoside in the cytosol. hydroxycinnamoyl-CoA:anthocyanidin 3,5-diglucoside 5-O-glucoside-6-O-hydroxycinnamoyltransferase, encoded by VPPCV08_RS0109745.
- Caffeoyl-CoA + Delphinidin 3,5-diglucoside <-> CoA + Delphinidin 3-glucoside 5-caffoyl-glucoside + H+ in the cytosol. hydroxycinnamoyl-CoA:anthocyanidin 3,5-diglucoside 5-O-glucoside-6-O-hydroxycinnamoyltransferase, encoded by VPPCV08_RS0109745.
- 4-coumaroyl-CoA(4-) + Pelargonidin 3,5-di-beta-D-glucoside <-> Pelargonidin 3-O-beta-D-glucoside 5-O-(6-coumaroyl-beta-D-glucoside) + CoA in the cytosol. hydroxycinnamoyl-CoA:anthocyanidin 3,5-diglucoside 5-O-glucoside-6-O-hydroxycinnamoyltransferase, encoded by VPPCV08_RS0109745.
- 4-coumaroyl-CoA(4-) + Delphinidin 3,5-diglucoside <-> Delphinidin 3-O-beta-D-glucoside 5-O-(6-coumaroyl-beta-D-glucoside) + CoA in the cytosol. hydroxycinnamoyl-CoA:anthocyanidin 3,5-diglucoside 5-O-glucoside-6-O-hydroxycinnamoyltransferase, encoded by VPPCV08_RS0109745.
- Caffeoyl-CoA + Cyanin <-> Cyanidin 3-glucoside 5-caffeoylglucoside + CoA + H+ in the cytosol. hydroxycinnamoyl-CoA:anthocyanidin 3,5-diglucoside 5-O-glucoside-6-O-hydroxycinnamoyltransferase, encoded by VPPCV08_RS0109745.
- 4-coumaroyl-CoA(4-) + Cyanin <-> Cyanidin 3-O-beta-D-glucoside 5-O-(6-coumaroyl-beta-D-glucoside) + CoA in the cytosol. hydroxycinnamoyl-CoA:anthocyanidin 3,5-diglucoside 5-O-glucoside-6-O-hydroxycinnamoyltransferase, encoded by VPPCV08_RS0109745.
- Kievitone hydrate <-> H2O + Kievitone in the cytosol. Kievitone-hydrate hydro-lyase, encoded by VPPCV08_RS0102795.
- anthranilate + Malonyl-CoA <-> CoA + N-Malonylanthranilate in the cytosol. Malonyl-CoA:anthranilate N-malonyltransferase, encoded by VPPCV08_RS0103730 or WP_023584102.1.
- NAD+ + (R)-Mandelate <-> Benzoylformate + H+ + NADH in the cytosol. (R)-mandelate:NAD+ 2-oxidoreductase, encoded by VPPCV08_RS0114715 or WP_005460137.1 or WP_023585252.1 or VPPCV08_RS0114980.
- O2 + Quercetin <-> 2-Protocatechoylphloroglucinolcarboxylate + carbon monoxide in the cytosol. quercetin:oxygen 2,3-oxidoreductase (decyclizing), encoded by WP_005463372.1.
- H2O + NAD+ + (R)-(+)-Citronellal <-> Citronellate + 2 H+ + NADH in the cytosol. (R)-(+)-Citronellal:NAD+ Oxidoreductase, encoded by WP_023585252.1 or WP_005460137.1 or VPPCV08_RS0114980 or VPPCV08_RS0114715.
- H2O + NAD+ + (S)-3,7-Dimethyloct-6-enal <-> Citronellate + 2 H+ + NADH in the cytosol. (S)-(-)-Citronellal:NAD+ Oxidoreductase, encoded by VPPCV08_RS0114980 or WP_023585252.1 or WP_005460137.1 or VPPCV08_RS0114715.
- NADP+ + Thiomorpholine 3-carboxylate <-> 3,4-Dehydrothiomorpholine-3-carboxylate + H+ + NADPH in the cytosol. thiomorpholine-3-carboxylate:NADP+ 5,6-oxidoreductase, encoded by WP_021449104.1 or WP_023585231.1.
- NAD+ + Thiomorpholine 3-carboxylate <-> 3,4-Dehydrothiomorpholine-3-carboxylate + H+ + NADH in the cytosol. thiomorpholine-3-carboxylate:NAD+ 5,6-oxidoreductase, encoded by WP_021449104.1 or WP_023585231.1.
- Gibberellin 3 + UDPglucose <-> Gibberellin 2-O-beta-D-glucoside + H+ + UDP in the cytosol. UDPglucose:gibberellin 2-O-beta-D-glucosyltransferase, encoded by VPPCV08_RS0119280 or WP_031840974.1.
- Violaxanthin <-> Neoxanthin in the cytosol. violaxanthin-neoxanthin isomerase (epoxide-opening), encoded by WP_023585804.1.
- 9-cis-Neoxanthin <-> 9-cis-Violaxanthin in the cytosol. violaxanthin-neoxanthin isomerase (epoxide-opening), encoded by WP_023585804.1.